AGORA2 Rikenella microfusus DSM 15922: Beta-alanine metabolism
Organism: Rikenella microfusus DSM 15922
4 reactions and 2 genes.

- 4-Aminobutanal + H2O + NAD+ => 4-Aminobutanoate + 2 H+ + NADH in the cytosol. Aminobutyraldehyde Dehydrogenase (EC 1.2.1.-, 1.2.1.19, 1.2.1.3), encoded by RIKMI_RS0111250.
- 4-Aminobutanal + H2O + NADP+ <=> 4-Aminobutanoate + 2 H+ + NADPH in the cytosol. 4-Aminobutyraldehyde:nad[c]+ oxidoreductase (EC 1.2.1.3), encoded by RIKMI_RS0111250.
- L-aspartate + H+ => beta-alanine + CO2 in the cytosol. Aspartate 1-Decarboxylase (EC 4.1.1.11, 4.1.1.15), encoded by panD.
- beta-Aminopropion aldehyde + H2O + NAD+ => beta-alanine + 2 H+ + NADH in the cytosol. Beta-Aminopropion Aldehyde:NAD+ Oxidoreductase, encoded by RIKMI_RS0111250.